# Secondary metabolism > terpenoids > isoprenyl diphosphate biosynthesis

Organism: Avicennia marina
Source: MapMan bin assignment (PLAZA 5.0)

Secondary metabolism > terpenoids > isoprenyl diphosphate biosynthesis > geranyl diphosphate synthase complex (5):
- MSTRG.1301
- MSTRG.27627
- MSTRG.25143
- MSTRG.19964
- MSTRG.15285

Secondary metabolism > terpenoids > isoprenyl diphosphate biosynthesis > farnesyl diphosphate synthase (2):
- MSTRG.14502
- MSTRG.7119

Secondary metabolism > terpenoids > isoprenyl diphosphate biosynthesis > isoprenyl diphosphate synthase (IDS) (6):
- MSTRG.1301
- MSTRG.15285
- MSTRG.19964
- MSTRG.23558
- MSTRG.25143
- MSTRG.27627

Identifier: 9.1.3
Parent bin: Secondary metabolism > terpenoids
Child terms with annotated genes: Secondary metabolism > terpenoids > isoprenyl diphosphate biosynthesis > geranyl diphosphate synthase complex (5); Secondary metabolism > terpenoids > isoprenyl diphosphate biosynthesis > farnesyl diphosphate synthase (2); Secondary metabolism > terpenoids > isoprenyl diphosphate biosynthesis > isoprenyl diphosphate synthase (IDS) (6)
